Organism: Caballeronia humi. Proteins placed by automatic annotation (unreviewed entries).

Sub-pathway: 2,5-dioxopentanoate from D-glucarate
Step 1 of 2: glucarate dehydratase (EC 4.2.1.40). Genes: AWB65_04722 (A0A158IGI3)
  D-glucarate = 5-dehydro-4-deoxy-D-glucarate + H2O [RHEA:14573]
Step 2 of 2: 5-dehydro-4-deoxyglucarate dehydratase (EC 4.2.1.41). Genes: AWB65_05492 (A0A158IVZ2)
  5-dehydro-4-deoxy-D-glucarate + H(+) = 2,5-dioxopentanoate + CO2 + H2O [RHEA:24608]

Pathway: D-glucarate degradation (carbohydrate acid metabolism) in Caballeronia humi.
